Choline metabolism in cancer - Perognathus longimembris pacificus (Pacific pocket mouse)
KEGG pathway plop05231
Organism: Perognathus longimembris pacificus (Pacific pocket mouse) (Eukaryotes > Animals > Mammals > Rodents)
The steps and any description are KEGG's general ones. This genome's genes are matched to them by orthology.
Class: Human Diseases > Cancer: overview

[Interactions and regulation (reference wiring, genes placed by orthology)]
Egf group (Egf, Pdgfa, Pdgfb, Pdgfd, Pdgfc) activates Egfr/Pdgfra/Pdgfrb.
Egfr/Pdgfra/Pdgfrb activates Grb2 and Pik3cb group (Pik3cb, Pik3ca, Pik3cd, Pik3r2, Pik3r3, Pik3r1).
Grb2 activates Sos1/Sos2.
Sos1/Sos2 activates Hras/Kras/Nras.
Hras/Kras/Nras activates Raf1 and Ralgds group (Ralgds, 125344534 [RALGDS], 125344567 [RALGDS], 125344605 [RALGDS], 125352435 [RALGDS], 125352446 [RALGDS], 125352469 [RALGDS], 125364257 [RALGDS]).
Hras/Kras/Nras indirectly activates Pld1/Pld2 and Plcg1.
Raf1 indirectly activates Pld1/Pld2 and Chkb/Chka.
Raf1 activates Map2k1/Map2k2 by phosphorylation.
Map2k1/Map2k2 activates Mapk3/Mapk1 by phosphorylation.
Mapk3/Mapk1 inhibits Pcyt1b/Pcyt1a by phosphorylation.
Mapk3/Mapk1 induces expression of Pla2g4f group (Pla2g4f, Pla2g4e, Pla2g4b, Pla2g4d, Pla2g4a, Pla2g4c).
Ralgds group activates Mapk9/Mapk8/Mapk10.
Ralgds group indirectly activates Pld1/Pld2 and Chkb/Chka.
Mapk9/Mapk8/Mapk10 inhibits Pcyt1b/Pcyt1a by phosphorylation.
Mapk9/Mapk8/Mapk10 induces expression of Pla2g4f group.
Pik3cb group activates Phosphatidylinositol-3,4,5-trisphosphate.
Pik3cb group indirectly activates Chkb/Chka and Pld1/Pld2.
Phosphatidylinositol-3,4,5-trisphosphate activates Pdpk1.
Pdpk1 activates Akt2 group (Akt2, Akt3, Akt1, 125363440 [AKT]).
Akt2 group inhibits Tsc1/Tsc2 by phosphorylation.
Rheb activates Mtor.
Mtor activates Rps6kb2/Rps6kb1 by phosphorylation.
Mtor inhibits Eif4ebp1/125356602 [EIF4EBP1]/125367676 [EIF4EBP1] by phosphorylation.
Sp1 indirectly activates Slc5a7 group (Slc5a7, Slc44a2, Slc44a4, Slc44a5, Slc44a3, Slc22a3, 125357466 [SLC22A1], 125357468 [SLC22A2]).
Hif1a indirectly activates Chkb/Chka.
Phosphatidate activates Raf1, Mtor, Pip5k1b/Pip5k1c/Pip5k1a and Rac1 group (Rac1, Rac2, Rac3, 125343037 [RAC1]).
Rac1 group indirectly activates Wasf1/Wasf2/Wasf3.
Pip5k1b/Pip5k1c/Pip5k1a indirectly activates Was.
Jun/Fos indirectly activates Chkb/Chka.
Sp1 indirectly activates Pld1/Pld2.
Sp1 indirectly activates Pcyt1b/Pcyt1a.
Diacylglycerol activates Prkca/Prkcb/Prkcg.

[Genes]
Pip5k1b (125340951): phosphatidylinositol 4-phosphate 5-kinase type-1 beta [K00889; EC 2.7.1.68]
Pip5k1c (125348631): phosphatidylinositol 4-phosphate 5-kinase type-1 gamma isoform X1 [K00889; EC 2.7.1.68]
Pip5k1a (125359078): phosphatidylinositol 4-phosphate 5-kinase type-1 alpha isoform X1 [K00889; EC 2.7.1.68]
Dgkk (125343116): diacylglycerol kinase kappa [K00901; EC 2.7.1.107]
Dgkb (125345807): diacylglycerol kinase beta isoform X1 [K00901; EC 2.7.1.107]
Dgki (125347186): diacylglycerol kinase iota [K00901; EC 2.7.1.107]
Dgkh (125348240): diacylglycerol kinase eta isoform X1 [K00901; EC 2.7.1.107]
Dgkd (125350165): diacylglycerol kinase delta [K00901; EC 2.7.1.107]
Dgkg (125351905): diacylglycerol kinase gamma [K00901; EC 2.7.1.107]
Dgkz (125361212): diacylglycerol kinase zeta isoform X1 [K00901; EC 2.7.1.107]
Dgka (125363153): diacylglycerol kinase alpha isoform X1 [K00901; EC 2.7.1.107]
Dgkq (125364474): diacylglycerol kinase theta isoform X1 [K00901; EC 2.7.1.107]
Dgke (125365798): diacylglycerol kinase epsilon [K00901; EC 2.7.1.107]
Pik3cb (125342393): phosphatidylinositol 4,5-bisphosphate 3-kinase catalytic subunit beta isoform [K00922; EC 2.7.1.153]
Pik3ca (125351954): phosphatidylinositol 4,5-bisphosphate 3-kinase catalytic subunit alpha isoform [K00922; EC 2.7.1.153]
Pik3cd (125354550): LOW QUALITY PROTEIN: phosphatidylinositol 4,5-bisphosphate 3-kinase catalytic subunit delta isoform [K00922; EC 2.7.1.153]
Pcyt1b (125343823): choline-phosphate cytidylyltransferase [K00968; EC 2.7.7.15]
Pcyt1a (125351809): choline-phosphate cytidylyltransferase [K00968; EC 2.7.7.15]
Chpt1 (125359511): diacylglycerol cholinephosphotransferase [K00994; EC 2.7.8.2]
Plpp2 (125348549): phospholipid phosphatase 2 isoform X1 [K01080; EC 3.1.3.4, 3.1.3.113, 3.1.3.114, 3.1.3.115]
Plpp3 (125355210): phospholipid phosphatase 3 [K01080; EC 3.1.3.4, 3.1.3.113, 3.1.3.114, 3.1.3.115]
Plpp1 (125367813): phospholipid phosphatase 1 isoform X1 [K01080; EC 3.1.3.4, 3.1.3.113, 3.1.3.114, 3.1.3.115]
Pld1 (125351980): phospholipase D1 isoform X1 [K01115; EC 3.1.4.4]
Pld2 (125365880): phospholipase D2 isoform X1 [K01115; EC 3.1.4.4]
Plcg1 (125353663): 1-phosphatidylinositol 4,5-bisphosphate phosphodiesterase gamma-1 isoform X1 [K01116; EC 3.1.4.11]
Pik3r2 (125348916): phosphatidylinositol 3-kinase regulatory subunit beta [K02649]
Pik3r3 (125355095): phosphatidylinositol 3-kinase regulatory subunit gamma [K02649]
Pik3r1 (125367817): phosphatidylinositol 3-kinase regulatory subunit alpha isoform X1 [K02649]
Prkca (125366443): LOW QUALITY PROTEIN: protein kinase C alpha type [K02677; EC 2.7.11.13]
Hras (125362333): GTPase HRas isoform X1 [K02833]
Sos1 (125356532): son of sevenless homolog 1 isoform X1 [K03099]
Sos2 (125363420): son of sevenless homolog 2 isoform X1 [K03099]
Egf (125341585): pro-epidermal growth factor isoform X1 [K04357]
Pdgfa (125339510): platelet-derived growth factor subunit A isoform X1 [K04359]
Egfr (125346757): epidermal growth factor receptor isoform X1 [K04361; EC 2.7.10.1]
Pdgfra (125364960): platelet-derived growth factor receptor alpha [K04363; EC 2.7.10.1]
Grb2 (125365698): growth factor receptor-bound protein 2 isoform X1 [K04364]
Raf1 (125358819): RAF proto-oncogene serine/threonine-protein kinase isoform X1 [K04366; EC 2.7.11.1]
Map2k1 (125340362): dual specificity mitogen-activated protein kinase kinase 1 [K04368; EC 2.7.12.2]
Map2k2 (125348606): dual specificity mitogen-activated protein kinase kinase 2 [K04369; EC 2.7.12.2]
Mapk3 (125340801): mitogen-activated protein kinase 3 [K04371; EC 2.7.11.24]
Mapk1 (125349325): mitogen-activated protein kinase 1 [K04371; EC 2.7.11.24]
Fos (125363230): protein c-Fos [K04379]
125343037: LOW QUALITY PROTEIN: ras-related C3 botulinum toxin substrate 1-like [K04392]
Rac1 (125366701): ras-related C3 botulinum toxin substrate 1 isoform X1 [K04392]
Mapk9 (125341845): mitogen-activated protein kinase 9 isoform X1 [K04440; EC 2.7.11.24]
Mapk8 (125346549): mitogen-activated protein kinase 8 isoform X1 [K04440; EC 2.7.11.24]
Mapk10 (125364712): mitogen-activated protein kinase 10 isoform X1 [K04440; EC 2.7.11.24]
Jun (125355221): transcription factor Jun [K04448]
Akt2 (125338979): RAC-beta serine/threonine-protein kinase [K04456; EC 2.7.11.1]
Akt3 (125359645): RAC-gamma serine/threonine-protein kinase isoform X1 [K04456; EC 2.7.11.1]
125363440: RAC serine/threonine-protein kinase [K04456; EC 2.7.11.1]
Akt1 (125363452): RAC-alpha serine/threonine-protein kinase [K04456; EC 2.7.11.1]
Sp1 (125364008): transcription factor Sp1 isoform X1 [K04684]
Rps6kb2 (125361319): ribosomal protein S6 kinase beta-2 isoform X1 [K04688; EC 2.7.11.1]
Rps6kb1 (125366566): ribosomal protein S6 kinase beta-1 isoform X1 [K04688; EC 2.7.11.1]
Pdgfrb (125339985): platelet-derived growth factor receptor beta [K05089; EC 2.7.10.1]
Pdgfd (125349532): platelet-derived growth factor D isoform X1 [K05450]
Pdgfc (125364930): platelet-derived growth factor C isoform X1 [K05450]
Was (125343309): wiskott-Aldrich syndrome protein isoform X1 [K05747]
Wasf2 (125354787): wiskott-Aldrich syndrome protein family member 2 [K05748]
Wasf1 (125357057): wiskott-Aldrich syndrome protein family member 1 isoform X1 [K05753]
Wasf3 (125348404): wiskott-Aldrich syndrome protein family member 3 isoform X1 [K06083]
125351727: acyl-protein thioesterase 1-like [K06128; EC 3.1.1.5]
Lypla1 (125360651): acyl-protein thioesterase 1 [K06128; EC 3.1.1.5]
Pdpk1 (125341041): 3-phosphoinositide-dependent protein kinase 1 isoform X1 [K06276; EC 2.7.11.1]
Mtor (125354571): serine/threonine-protein kinase mTOR [K07203; EC 2.7.11.1]
Eif4ebp1 (125339287): eukaryotic translation initiation factor 4E-binding protein 1 [K07205]
125356602: eukaryotic translation initiation factor 4E binding protein 1 [K07205]
125367676: eukaryotic translation initiation factor 4E binding protein 1 [K07205]
Tsc1 (125350743): hamartin isoform X1 [K07206]
Tsc2 (125340703): tuberin isoform X1 [K07207]
Rheb (125347331): GTP-binding protein Rheb [K07208]
Kras (125342925): GTPase KRas isoform X1 [K07827]
Nras (125355453): GTPase NRas [K07828]
Rac2 (125353732): ras-related C3 botulinum toxin substrate 2 [K07860]
Rac3 (125365137): ras-related C3 botulinum toxin substrate 3 isoform X1 [K07861]
125357466: solute carrier family 22 member 1-like [K08198]
125357468: MFS transporter, OCT family, solute carrier family 22 (organic cation transporter), member 2 [K08199]
Slc22a3 (125357470): MFS transporter, OCT family, solute carrier family 22 (organic cation transporter), member 3 [K08200]
Hif1a (125362893): hypoxia-inducible factor 1-alpha isoform X1 [K08268]
125344534: ral guanine nucleotide dissociation stimulator-like [K08732]
125344567: ral guanine nucleotide dissociation stimulator-like [K08732]
125344605: ral guanine nucleotide dissociation stimulator-like [K08732]
Ralgds (125350781): ral guanine nucleotide dissociation stimulator isoform X1 [K08732]
125352435: LOW QUALITY PROTEIN: ral guanine nucleotide dissociation stimulator-like [K08732]
125352446: LOW QUALITY PROTEIN: ral guanine nucleotide dissociation stimulator-like [K08732]
125352469: LOW QUALITY PROTEIN: ral guanine nucleotide dissociation stimulator-like [K08732]
125364257: LOW QUALITY PROTEIN: ral guanine nucleotide dissociation stimulator-like [K08732]
Chkb (125356805): choline/ethanolamine kinase [K14156; EC 2.7.1.32, 2.7.1.82]
Chka (125361321): choline/ethanolamine kinase [K14156; EC 2.7.1.32, 2.7.1.82]
Slc5a7 (125356839): solute carrier family 5 (high affinity choline transporter), member 7 [K14387]
Slc44a3 (125355568): solute carrier family 44 (choline transporter-like protein), member 3 [K15282]
Slc44a2 (125348731): choline transporter-like protein 2 isoform X1 [K15377]
Slc44a4 (125352767): choline transporter-like protein 4 isoform X1 [K15377]
Slc44a5 (125355311): choline transporter-like protein 5 isoform X1 [K15377]
Pla2g4f (125340442): cytosolic phospholipase A2 zeta [K16342; EC 3.1.1.4]
Pla2g4e (125340633): cytosolic phospholipase A2 epsilon isoform X1 [K16342; EC 3.1.1.4]
Pla2g4b (125340635): LOW QUALITY PROTEIN: cytosolic phospholipase A2 beta [K16342; EC 3.1.1.4]
Pla2g4d (125340742): cytosolic phospholipase A2 delta [K16342; EC 3.1.1.4]
Pla2g4a (125359009): cytosolic phospholipase A2 [K16342; EC 3.1.1.4]
Pla2g4c (125368091): LOW QUALITY PROTEIN: cytosolic phospholipase A2 gamma [K16342; EC 3.1.1.4]
Pdgfb (125358224): platelet-derived growth factor subunit B [K17386]
Gpcpd1 (125353282): glycerophosphocholine phosphodiesterase GPCPD1 [K18695; EC 3.1.4.2]
Prkcb (125340531): protein kinase C beta type isoform X1 [K19662; EC 2.7.11.13]
Prkcg (125338673): protein kinase C gamma type [K19663; EC 2.7.11.13]
